Reactions with no subsystem in Schizosaccharomyces pombe (part 5 of 20)
Subsystem of ecModel_batch_curated (Yeast-Species-GEMs, ec_Schizosaccharomyces_pombe_GEM), a genome-scale metabolic model of Schizosaccharomyces pombe. It holds 3791 reactions and 848 genes.

766. cardiolipin (1-18:0, 2-16:1, 3-16:1, 4-18:1) [mitochondrial membrane] SLIME rxn (r_4121)
   cardiolipin (1-18:0, 2-16:1, 3-16:1, 4-18:1) [mitochondrial membrane] => 1.40393 cardiolipin backbone [mitochondrial membrane] + 0.508826 C16:1 chain [cytoplasm] + 0.284483 C18:0 chain [cytoplasm] + 0.282467 C18:1 chain [cytoplasm]
   Note: NOTES: pseudo-reaction part of the SLIMEr formalism (PR #112); units in mg/gDWh

767. cardiolipin (1-18:1, 2-16:1, 3-16:0, 4-16:1) [mitochondrial membrane] SLIME rxn (r_4122)
   cardiolipin (1-18:1, 2-16:1, 3-16:0, 4-16:1) [mitochondrial membrane] => 1.37789 cardiolipin backbone [mitochondrial membrane] + 0.256429 C16:0 chain [cytoplasm] + 0.508826 C16:1 chain [cytoplasm] + 0.282467 C18:1 chain [cytoplasm]
   Note: NOTES: pseudo-reaction part of the SLIMEr formalism (PR #112); units in mg/gDWh

768. cardiolipin (1-18:1, 2-16:1, 3-16:1, 4-16:1) [mitochondrial membrane] SLIME rxn (r_4123)
   cardiolipin (1-18:1, 2-16:1, 3-16:1, 4-16:1) [mitochondrial membrane] => 1.37386 cardiolipin backbone [mitochondrial membrane] + 0.763239 C16:1 chain [cytoplasm] + 0.282467 C18:1 chain [cytoplasm]
   Note: NOTES: pseudo-reaction part of the SLIMEr formalism (PR #112); units in mg/gDWh

769. cardiolipin (1-18:1, 2-16:1, 3-18:0, 4-16:1) [mitochondrial membrane] SLIME rxn (r_4124)
   cardiolipin (1-18:1, 2-16:1, 3-18:0, 4-16:1) [mitochondrial membrane] => 1.40594 cardiolipin backbone [mitochondrial membrane] + 0.508826 C16:1 chain [cytoplasm] + 0.284483 C18:0 chain [cytoplasm] + 0.282467 C18:1 chain [cytoplasm]
   Note: NOTES: pseudo-reaction part of the SLIMEr formalism (PR #112); units in mg/gDWh

770. cardiolipin (1-18:1, 2-16:1, 3-18:1, 4-16:1) [mitochondrial membrane] SLIME rxn (r_4125)
   cardiolipin (1-18:1, 2-16:1, 3-18:1, 4-16:1) [mitochondrial membrane] => 1.40191 cardiolipin backbone [mitochondrial membrane] + 0.508826 C16:1 chain [cytoplasm] + 0.564934 C18:1 chain [cytoplasm]
   Note: NOTES: pseudo-reaction part of the SLIMEr formalism (PR #112); units in mg/gDWh

771. cardiolipin (1-18:1, 2-16:1, 3-16:0, 4-18:1) [mitochondrial membrane] SLIME rxn (r_4126)
   cardiolipin (1-18:1, 2-16:1, 3-16:0, 4-18:1) [mitochondrial membrane] => 1.40594 cardiolipin backbone [mitochondrial membrane] + 0.256429 C16:0 chain [cytoplasm] + 0.254413 C16:1 chain [cytoplasm] + 0.564934 C18:1 chain [cytoplasm]
   Note: NOTES: pseudo-reaction part of the SLIMEr formalism (PR #112); units in mg/gDWh

772. cardiolipin (1-18:1, 2-16:1, 3-16:1, 4-18:1) [mitochondrial membrane] SLIME rxn (r_4127)
   cardiolipin (1-18:1, 2-16:1, 3-16:1, 4-18:1) [mitochondrial membrane] => 1.40191 cardiolipin backbone [mitochondrial membrane] + 0.508826 C16:1 chain [cytoplasm] + 0.564934 C18:1 chain [cytoplasm]
   Note: NOTES: pseudo-reaction part of the SLIMEr formalism (PR #112); units in mg/gDWh

773. cardiolipin (1-16:0, 2-18:1, 3-16:0, 4-16:1) [mitochondrial membrane] SLIME rxn (r_4128)
   cardiolipin (1-16:0, 2-18:1, 3-16:0, 4-16:1) [mitochondrial membrane] => 1.37991 cardiolipin backbone [mitochondrial membrane] + 0.512858 C16:0 chain [cytoplasm] + 0.254413 C16:1 chain [cytoplasm] + 0.282467 C18:1 chain [cytoplasm]
   Note: NOTES: pseudo-reaction part of the SLIMEr formalism (PR #112); units in mg/gDWh

774. cardiolipin (1-16:0, 2-18:1, 3-16:1, 4-16:1) [mitochondrial membrane] SLIME rxn (r_4129)
   cardiolipin (1-16:0, 2-18:1, 3-16:1, 4-16:1) [mitochondrial membrane] => 1.37587 cardiolipin backbone [mitochondrial membrane] + 0.256429 C16:0 chain [cytoplasm] + 0.508826 C16:1 chain [cytoplasm] + 0.282467 C18:1 chain [cytoplasm]
   Note: NOTES: pseudo-reaction part of the SLIMEr formalism (PR #112); units in mg/gDWh

775. cardiolipin (1-16:0, 2-18:1, 3-18:0, 4-16:1) [mitochondrial membrane] SLIME rxn (r_4130)
   cardiolipin (1-16:0, 2-18:1, 3-18:0, 4-16:1) [mitochondrial membrane] => 1.40796 cardiolipin backbone [mitochondrial membrane] + 0.256429 C16:0 chain [cytoplasm] + 0.254413 C16:1 chain [cytoplasm] + 0.284483 C18:0 chain [cytoplasm] + 0.282467 C18:1 chain [cytoplasm]
   Note: NOTES: pseudo-reaction part of the SLIMEr formalism (PR #112); units in mg/gDWh

776. cardiolipin (1-16:0, 2-18:1, 3-18:1, 4-16:1) [mitochondrial membrane] SLIME rxn (r_4131)
   cardiolipin (1-16:0, 2-18:1, 3-18:1, 4-16:1) [mitochondrial membrane] => 1.40393 cardiolipin backbone [mitochondrial membrane] + 0.256429 C16:0 chain [cytoplasm] + 0.254413 C16:1 chain [cytoplasm] + 0.564934 C18:1 chain [cytoplasm]
   Note: NOTES: pseudo-reaction part of the SLIMEr formalism (PR #112); units in mg/gDWh

777. cardiolipin (1-16:0, 2-18:1, 3-16:0, 4-18:1) [mitochondrial membrane] SLIME rxn (r_4132)
   cardiolipin (1-16:0, 2-18:1, 3-16:0, 4-18:1) [mitochondrial membrane] => 1.40796 cardiolipin backbone [mitochondrial membrane] + 0.512858 C16:0 chain [cytoplasm] + 0.564934 C18:1 chain [cytoplasm]
   Note: NOTES: pseudo-reaction part of the SLIMEr formalism (PR #112); units in mg/gDWh

778. cardiolipin (1-16:0, 2-18:1, 3-16:1, 4-18:1) [mitochondrial membrane] SLIME rxn (r_4133)
   cardiolipin (1-16:0, 2-18:1, 3-16:1, 4-18:1) [mitochondrial membrane] => 1.40393 cardiolipin backbone [mitochondrial membrane] + 0.256429 C16:0 chain [cytoplasm] + 0.254413 C16:1 chain [cytoplasm] + 0.564934 C18:1 chain [cytoplasm]
   Note: NOTES: pseudo-reaction part of the SLIMEr formalism (PR #112); units in mg/gDWh

779. cardiolipin (1-16:1, 2-18:1, 3-16:0, 4-16:1) [mitochondrial membrane] SLIME rxn (r_4134)
   cardiolipin (1-16:1, 2-18:1, 3-16:0, 4-16:1) [mitochondrial membrane] => 1.37789 cardiolipin backbone [mitochondrial membrane] + 0.256429 C16:0 chain [cytoplasm] + 0.508826 C16:1 chain [cytoplasm] + 0.282467 C18:1 chain [cytoplasm]
   Note: NOTES: pseudo-reaction part of the SLIMEr formalism (PR #112); units in mg/gDWh

780. cardiolipin (1-16:1, 2-18:1, 3-16:1, 4-16:1) [mitochondrial membrane] SLIME rxn (r_4135)
   cardiolipin (1-16:1, 2-18:1, 3-16:1, 4-16:1) [mitochondrial membrane] => 1.37386 cardiolipin backbone [mitochondrial membrane] + 0.763239 C16:1 chain [cytoplasm] + 0.282467 C18:1 chain [cytoplasm]
   Note: NOTES: pseudo-reaction part of the SLIMEr formalism (PR #112); units in mg/gDWh

781. cardiolipin (1-16:1, 2-18:1, 3-18:0, 4-16:1) [mitochondrial membrane] SLIME rxn (r_4136)
   cardiolipin (1-16:1, 2-18:1, 3-18:0, 4-16:1) [mitochondrial membrane] => 1.40594 cardiolipin backbone [mitochondrial membrane] + 0.508826 C16:1 chain [cytoplasm] + 0.284483 C18:0 chain [cytoplasm] + 0.282467 C18:1 chain [cytoplasm]
   Note: NOTES: pseudo-reaction part of the SLIMEr formalism (PR #112); units in mg/gDWh

782. cardiolipin (1-16:1, 2-18:1, 3-18:1, 4-16:1) [mitochondrial membrane] SLIME rxn (r_4137)
   cardiolipin (1-16:1, 2-18:1, 3-18:1, 4-16:1) [mitochondrial membrane] => 1.40191 cardiolipin backbone [mitochondrial membrane] + 0.508826 C16:1 chain [cytoplasm] + 0.564934 C18:1 chain [cytoplasm]
   Note: NOTES: pseudo-reaction part of the SLIMEr formalism (PR #112); units in mg/gDWh

783. cardiolipin (1-16:1, 2-18:1, 3-16:0, 4-18:1) [mitochondrial membrane] SLIME rxn (r_4138)
   cardiolipin (1-16:1, 2-18:1, 3-16:0, 4-18:1) [mitochondrial membrane] => 1.40594 cardiolipin backbone [mitochondrial membrane] + 0.256429 C16:0 chain [cytoplasm] + 0.254413 C16:1 chain [cytoplasm] + 0.564934 C18:1 chain [cytoplasm]
   Note: NOTES: pseudo-reaction part of the SLIMEr formalism (PR #112); units in mg/gDWh

784. cardiolipin (1-16:1, 2-18:1, 3-16:1, 4-18:1) [mitochondrial membrane] SLIME rxn (r_4139)
   cardiolipin (1-16:1, 2-18:1, 3-16:1, 4-18:1) [mitochondrial membrane] => 1.40191 cardiolipin backbone [mitochondrial membrane] + 0.508826 C16:1 chain [cytoplasm] + 0.564934 C18:1 chain [cytoplasm]
   Note: NOTES: pseudo-reaction part of the SLIMEr formalism (PR #112); units in mg/gDWh

785. cardiolipin (1-18:1, 2-18:1, 3-16:0, 4-16:1) [mitochondrial membrane] SLIME rxn (r_4140)
   cardiolipin (1-18:1, 2-18:1, 3-16:0, 4-16:1) [mitochondrial membrane] => 1.40594 cardiolipin backbone [mitochondrial membrane] + 0.256429 C16:0 chain [cytoplasm] + 0.254413 C16:1 chain [cytoplasm] + 0.564934 C18:1 chain [cytoplasm]
   Note: NOTES: pseudo-reaction part of the SLIMEr formalism (PR #112); units in mg/gDWh

786. cardiolipin (1-18:1, 2-18:1, 3-16:1, 4-16:1) [mitochondrial membrane] SLIME rxn (r_4141)
   cardiolipin (1-18:1, 2-18:1, 3-16:1, 4-16:1) [mitochondrial membrane] => 1.40191 cardiolipin backbone [mitochondrial membrane] + 0.508826 C16:1 chain [cytoplasm] + 0.564934 C18:1 chain [cytoplasm]
   Note: NOTES: pseudo-reaction part of the SLIMEr formalism (PR #112); units in mg/gDWh

787. cardiolipin (1-18:1, 2-18:1, 3-18:0, 4-16:1) [mitochondrial membrane] SLIME rxn (r_4142)
   cardiolipin (1-18:1, 2-18:1, 3-18:0, 4-16:1) [mitochondrial membrane] => 1.434 cardiolipin backbone [mitochondrial membrane] + 0.254413 C16:1 chain [cytoplasm] + 0.284483 C18:0 chain [cytoplasm] + 0.564934 C18:1 chain [cytoplasm]
   Note: NOTES: pseudo-reaction part of the SLIMEr formalism (PR #112); units in mg/gDWh

788. cardiolipin (1-18:1, 2-18:1, 3-18:1, 4-16:1) [mitochondrial membrane] SLIME rxn (r_4143)
   cardiolipin (1-18:1, 2-18:1, 3-18:1, 4-16:1) [mitochondrial membrane] => 1.42997 cardiolipin backbone [mitochondrial membrane] + 0.254413 C16:1 chain [cytoplasm] + 0.8474 C18:1 chain [cytoplasm]
   Note: NOTES: pseudo-reaction part of the SLIMEr formalism (PR #112); units in mg/gDWh

789. cardiolipin (1-18:1, 2-18:1, 3-16:0, 4-18:1) [mitochondrial membrane] SLIME rxn (r_4144)
   cardiolipin (1-18:1, 2-18:1, 3-16:0, 4-18:1) [mitochondrial membrane] => 1.434 cardiolipin backbone [mitochondrial membrane] + 0.256429 C16:0 chain [cytoplasm] + 0.8474 C18:1 chain [cytoplasm]
   Note: NOTES: pseudo-reaction part of the SLIMEr formalism (PR #112); units in mg/gDWh

790. cardiolipin (1-18:1, 2-18:1, 3-16:1, 4-18:1) [mitochondrial membrane] SLIME rxn (r_4145)
   cardiolipin (1-18:1, 2-18:1, 3-16:1, 4-18:1) [mitochondrial membrane] => 1.42997 cardiolipin backbone [mitochondrial membrane] + 0.254413 C16:1 chain [cytoplasm] + 0.8474 C18:1 chain [cytoplasm]
   Note: NOTES: pseudo-reaction part of the SLIMEr formalism (PR #112); units in mg/gDWh

791. cardiolipin (1-16:0, 2-16:1, 3-18:1, 4-18:1) [mitochondrial membrane] SLIME rxn (r_4146)
   cardiolipin (1-16:0, 2-16:1, 3-18:1, 4-18:1) [mitochondrial membrane] => 1.40393 cardiolipin backbone [mitochondrial membrane] + 0.256429 C16:0 chain [cytoplasm] + 0.254413 C16:1 chain [cytoplasm] + 0.564934 C18:1 chain [cytoplasm]
   Note: NOTES: pseudo-reaction part of the SLIMEr formalism (PR #112); units in mg/gDWh

792. cardiolipin (1-16:1, 2-16:1, 3-18:1, 4-18:1) [mitochondrial membrane] SLIME rxn (r_4147)
   cardiolipin (1-16:1, 2-16:1, 3-18:1, 4-18:1) [mitochondrial membrane] => 1.40191 cardiolipin backbone [mitochondrial membrane] + 0.508826 C16:1 chain [cytoplasm] + 0.564934 C18:1 chain [cytoplasm]
   Note: NOTES: pseudo-reaction part of the SLIMEr formalism (PR #112); units in mg/gDWh

793. cardiolipin (1-18:0, 2-16:1, 3-18:1, 4-18:1) [mitochondrial membrane] SLIME rxn (r_4148)
   cardiolipin (1-18:0, 2-16:1, 3-18:1, 4-18:1) [mitochondrial membrane] => 1.43198 cardiolipin backbone [mitochondrial membrane] + 0.254413 C16:1 chain [cytoplasm] + 0.284483 C18:0 chain [cytoplasm] + 0.564934 C18:1 chain [cytoplasm]
   Note: NOTES: pseudo-reaction part of the SLIMEr formalism (PR #112); units in mg/gDWh

794. cardiolipin (1-18:1, 2-16:1, 3-18:1, 4-18:1) [mitochondrial membrane] SLIME rxn (r_4149)
   cardiolipin (1-18:1, 2-16:1, 3-18:1, 4-18:1) [mitochondrial membrane] => 1.42997 cardiolipin backbone [mitochondrial membrane] + 0.254413 C16:1 chain [cytoplasm] + 0.8474 C18:1 chain [cytoplasm]
   Note: NOTES: pseudo-reaction part of the SLIMEr formalism (PR #112); units in mg/gDWh

795. cardiolipin (1-16:0, 2-18:1, 3-18:1, 4-18:1) [mitochondrial membrane] SLIME rxn (r_4150)
   cardiolipin (1-16:0, 2-18:1, 3-18:1, 4-18:1) [mitochondrial membrane] => 1.43198 cardiolipin backbone [mitochondrial membrane] + 0.256429 C16:0 chain [cytoplasm] + 0.8474 C18:1 chain [cytoplasm]
   Note: NOTES: pseudo-reaction part of the SLIMEr formalism (PR #112); units in mg/gDWh

796. cardiolipin (1-16:1, 2-18:1, 3-18:1, 4-18:1) [mitochondrial membrane] SLIME rxn (r_4151)
   cardiolipin (1-16:1, 2-18:1, 3-18:1, 4-18:1) [mitochondrial membrane] => 1.42997 cardiolipin backbone [mitochondrial membrane] + 0.254413 C16:1 chain [cytoplasm] + 0.8474 C18:1 chain [cytoplasm]
   Note: NOTES: pseudo-reaction part of the SLIMEr formalism (PR #112); units in mg/gDWh

797. Iron sulfur cluster assembly protein 2, mitochondrial (Iron sulfur cluster scaffold protein 2) (r_4325)
   S-sulfanyl-[L-cysteine desulfurase] + [disordered-form [Fe-S] cluster scaffold protein] => S-sulfanyl-[cysteine desulfurase]-[disordered-form scaffold protein] complex  (mitochondrion)
   Genes: ISU1_SCHPO
   Note: NOTES: added after new annotation (PR #142)

798. Maltodextrin glucosidase (maltotriose) (r_4400), EC 3.2.1.20
   H2O + alpha-maltotriose => D-glucose + maltose  (extracellular)
   Note: NOTES: added after the Biolog update (PR #149); seed:rxn05746;alpha-maltotriose_C Source

799. alpha-glucosidase (reversible) (r_4420_REV), EC 3.2.1.20
   D-fructose + D-glucose => H2O + turanose  (extracellular)
   Note: NOTES: added after the Biolog update (PR #149); sabiork:11699;turanose_C Source

800. alpha-glucosidase (r_4420), EC 3.2.1.20
   H2O + turanose => D-fructose + D-glucose  (extracellular)
   Note: NOTES: added after the Biolog update (PR #149); sabiork:11699;turanose_C Source

801. Pyrophosphate transport in via proton symport (r_4460)
   2 H+ [extracellular] + diphosphate [extracellular] => diphosphate [cytoplasm] + 2 H+ [cytoplasm]
   Note: NOTES: added after the Biolog update (PR #149); seed:rxn11395;diphosphate_P Source

802. AMP transport in/out via proton symport (r_4463)
   H+ [extracellular] + AMP [extracellular] => AMP [cytoplasm] + H+ [cytoplasm]
   Note: NOTES: added after the Biolog update (PR #149); seed:rxn05497;AMP_P Source

803. CMP transport in/out via proton symport (r_4466)
   H+ [extracellular] + CMP [extracellular] => CMP [cytoplasm] + H+ [cytoplasm]
   Note: NOTES: added after the Biolog update (PR #149); seed:rxn05525;CMP_P Source

804. Dihydroxy-acid dehydratase, mitochondrial (r_4577)
   3-methyl-2-oxobutanoate => 3-hydroxy-3-methyl-2-oxobutanoate  (cytoplasm)
   Note: NOTES: metabolites observed in metabolomics data (PR #156)

805. Ketol-acid reductoisomerase, mitochondrial (r_4578)
   NADPH + 2-acetyllactic acid => H+ + NADP(+) + 3-hydroxy-3-methyl-2-oxobutanoate  (cytoplasm)
   Note: NOTES: metabolites observed in metabolomics data (PR #156)

806. phosphate transport (r_4607)
   phosphate [cytoplasm] => phosphate [Golgi]
   Note: NOTES: added after Gapfilling (PR #185); MNXR102871

807. UDP transport (r_4609)
   UDP [cytoplasm] => UDP [Golgi]
   Note: NOTES: added after Gapfilling (PR #185); MNXR105076

808. UDP transport (r_4610)
   UDP [cytoplasm] => UDP [nucleus]
   Note: NOTES: added after Gapfilling (PR #185); MNXR105076

809. ATP transport (r_4619), EC 2.7.4.6
   ATP [cytoplasm] + ADP [vacuole] => ADP [cytoplasm] + ATP [vacuole]
   Note: NOTES: added after Gapfilling (PR #185); MNXR96123

810. ATP transport (r_4624), EC 2.7.4.6
   ATP [cytoplasm] + ADP [endoplasmic reticulum membrane] => ADP [cytoplasm] + ATP [endoplasmic reticulum membrane]
   Note: NOTES: added after Gapfilling (PR #185); MNXR96123

811. MNXR100447 (r_4950)
   ATP [cytoplasm] + glutathione [extracellular] + H2O [cytoplasm] => ADP [cytoplasm] + glutathione [cytoplasm] + H+ [cytoplasm] + phosphate [cytoplasm]
   Genes: HMT1_SCHPO or MAM1_SCHPO or PMD1_SCHPO

812. R06758 (r_4954)
   oxygen + 3-dimethylallyl-4-hydroxyphenylpyruvate => carbon dioxide + 3-Dimethylallyl-4-hydroxymandelic acid  (cytoplasm)
   Genes: MUG14_SCHPO

813. "2-Carboxy-2,5-dihydro-5-oxofuran-2-acetate lyase (decyclizing)" (r_5142), EC 3.4.13.18, 3.4.13.20, 3.4.13.3
   2-(carboxymethyl)-5-oxo-2,5-dihydro-2-furoate => H+ + 3-carboxy-cis,cis-muconate  (cytoplasm)
   Genes: YBN5_SCHPO

814. ornithine transport (r_1237)
   H+ [cytoplasm] + ornithine [mitochondrion] => H+ [mitochondrion] + ornithine [cytoplasm]
   Note: NOTES: added after Gapfilling;

815. nitrite transport via diffusion (extracellular to periplasm) (r_5209)
   Nitrite [extracellular] => Nitrite [cytoplasm]
   Note: NOTES: added after Gapfilling;

816. water diffusion (r_1277)
   H2O [extracellular] => H2O [cytoplasm]
   Note: NOTES: added after Gapfilling;

817. ADP/ATP transporter (reversible) (r_1110_REV)
   ADP [mitochondrion] + ATP [cytoplasm] => ADP [cytoplasm] + ATP [mitochondrion]
   Genes: ADT_SCHPO

818. ammonia transport (reversible) (r_1115_REV)
   ammonium [cytoplasm] => ammonium [extracellular]
   Genes: AMT2_SCHPO or AMT1_SCHPO

819. phosphate transport (reversible) (r_1244_REV)
   H+ [cytoplasm] + phosphate [cytoplasm] => H+ [extracellular] + phosphate [extracellular]
   Genes: YCX2_SCHPO or YAEC_SCHPO or YHD1_SCHPO or YBH4_SCHPO or YHD1_SCHPO

820. sodium proton antiporter (reversible) (r_1258_REV)
   H+ [cytoplasm] + sodium [extracellular] => H+ [extracellular] + sodium [cytoplasm]
   Genes: YDO6_SCHPO or NAH2_SCHPO

821. ADP transport (reversible) (r_1644_REV)
   ADP [nucleus] => ADP [cytoplasm]

822. ADP transport (reversible) (r_1645_REV)
   ADP [endoplasmic reticulum] => ADP [cytoplasm]

823. AMP transport (reversible) (r_1656_REV)
   AMP [cytoplasm] => AMP [nucleus]

824. ATP diffusion (reversible) (r_1660_REV)
   ATP [nucleus] => ATP [cytoplasm]

825. ATP transport (reversible) (r_1661_REV)
   ATP [endoplasmic reticulum] => ATP [cytoplasm]

826. CO2 transport (reversible) (r_1691_REV)
   carbon dioxide [endoplasmic reticulum] => carbon dioxide [cytoplasm]

827. CO2 transport (reversible) (r_1694_REV)
   carbon dioxide [cytoplasm] => carbon dioxide [nucleus]

828. CO2 transport (reversible) (r_1695_REV)
   carbon dioxide [peroxisome] => carbon dioxide [cytoplasm]

829. CO2 transport (reversible) (r_1696_REV)
   carbon dioxide [mitochondrion] => carbon dioxide [cytoplasm]

830. CO2 transport (reversible) (r_1697_REV)
   carbon dioxide [extracellular] => carbon dioxide [cytoplasm]

831. coenzyme A transport (reversible) (r_1698_REV)
   coenzyme A [endoplasmic reticulum] => coenzyme A [cytoplasm]

832. coenzyme A transport (reversible) (r_1699_REV)
   coenzyme A [nucleus] => coenzyme A [cytoplasm]

833. coenzyme A transport (reversible) (r_1700_REV)
   coenzyme A [cytoplasm] => coenzyme A [peroxisome]

834. diphosphate transport (reversible) (r_1747_REV)
   diphosphate [peroxisome] => diphosphate [cytoplasm]

835. GDP transport (reversible) (r_1801_REV)
   GDP [cytoplasm] => GDP [Golgi]

836. GDP transport (reversible) (r_1802_REV)
   GDP [nucleus] => GDP [cytoplasm]

837. H+ diffusion (reversible) (r_1825_REV)
   H+ [endoplasmic reticulum] => H+ [cytoplasm]

838. H+ diffusion (reversible) (r_1826_REV)
   H+ [Golgi] => H+ [cytoplasm]

839. H+ diffusion (reversible) (r_1827_REV)
   H+ [lipid particle] => H+ [cytoplasm]

840. H+ diffusion (reversible) (r_1829_REV)
   H+ [nucleus] => H+ [cytoplasm]

841. H+ diffusion (reversible) (r_1830_REV)
   H+ [peroxisome] => H+ [cytoplasm]

842. H+ diffusion (reversible) (r_1831_REV)
   H+ [vacuole] => H+ [cytoplasm]

843. hydrogen peroxide transport (reversible) (r_1839_REV)
   hydrogen peroxide [nucleus] => hydrogen peroxide [cytoplasm]

844. NADPH transport (reversible) (r_1964_REV)
   NADPH [endoplasmic reticulum] => NADPH [cytoplasm]

845. NH3 transport (reversible) (r_1965_REV)
   ammonium [mitochondrion] => ammonium [cytoplasm]

846. O2 transport (reversible) (r_1977_REV)
   oxygen [endoplasmic reticulum] => oxygen [cytoplasm]

847. O2 transport (reversible) (r_1978_REV)
   oxygen [mitochondrion] => oxygen [cytoplasm]

848. O2 transport (reversible) (r_1979_REV)
   oxygen [cytoplasm] => oxygen [extracellular]

849. O2 transport (reversible) (r_1980_REV)
   oxygen [peroxisome] => oxygen [cytoplasm]

850. phosphate transport (reversible) (r_2008_REV)
   phosphate [vacuole] => phosphate [cytoplasm]
   Genes: YBH4_SCHPO

851. pyrophosphate transport (reversible) (r_2032_REV)
   diphosphate [mitochondrion] => diphosphate [cytoplasm]

852. water diffusion (reversible) (r_2095_REV)
   H2O [Golgi] => H2O [cytoplasm]

853. water diffusion (reversible) (r_2096_REV)
   H2O [mitochondrion] => H2O [cytoplasm]

854. water diffusion (reversible) (r_2097_REV)
   H2O [nucleus] => H2O [cytoplasm]

855. water diffusion (reversible) (r_2098_REV)
   H2O [peroxisome] => H2O [cytoplasm]

856. water diffusion (reversible) (r_2099_REV)
   H2O [vacuole] => H2O [cytoplasm]

857. coenzyme A: cytoplasm to LP (reversible) (r_2125_REV)
   coenzyme A [lipid particle] => coenzyme A [cytoplasm]

858. H+ transport, cytoplasm-ER membrane (reversible) (r_3525_REV)
   H+ [endoplasmic reticulum membrane] => H+ [cytoplasm]

859. CO2 transport, cytoplasm-ER membrane (reversible) (r_3527_REV)
   carbon dioxide [endoplasmic reticulum membrane] => carbon dioxide [cytoplasm]

860. coenzyme A transport, cytoplasm-ER membrane (reversible) (r_3528_REV)
   coenzyme A [endoplasmic reticulum membrane] => coenzyme A [cytoplasm]

861. NADPH transport, cytoplasm-ER membrane (reversible) (r_3529_REV)
   NADPH [endoplasmic reticulum membrane] => NADPH [cytoplasm]

862. O2 transport, cytoplasm-ER membrane (reversible) (r_3531_REV)
   oxygen [endoplasmic reticulum membrane] => oxygen [cytoplasm]

863. NADH transport, cytoplasm-ER membrane (reversible) (r_3532_REV)
   NADH [endoplasmic reticulum membrane] => NADH [cytoplasm]

864. NAD transport, cytoplasm-ER membrane (reversible) (r_3533_REV)
   NAD [endoplasmic reticulum membrane] => NAD [cytoplasm]

865. diphosphate transport, cytoplasm-ER membrane (reversible) (r_3536_REV)
   diphosphate [endoplasmic reticulum membrane] => diphosphate [cytoplasm]

866. phosphate transport, cytoplasm-ER membrane (reversible) (r_3537_REV)
   phosphate [endoplasmic reticulum membrane] => phosphate [cytoplasm]

867. CMP transport, cytoplasm-ER membrane (reversible) (r_3540_REV)
   CMP [endoplasmic reticulum membrane] => CMP [cytoplasm]

868. ATP transport, cytoplasm-ER membrane (reversible) (r_3543_REV)
   ATP [endoplasmic reticulum membrane] => ATP [cytoplasm]

869. AMP transport, cytoplasm-ER membrane (reversible) (r_3544_REV)
   AMP [endoplasmic reticulum membrane] => AMP [cytoplasm]

870. NADPH transport, cytoplasm-lipid particle (reversible) (r_3583_REV)
   NADPH [lipid particle] => NADPH [cytoplasm]

871. ATP transport, cytoplasm-lipid particle (reversible) (r_3585_REV)
   ATP [lipid particle] => ATP [cytoplasm]

872. AMP transport, cytoplasm-lipid particle (reversible) (r_3586_REV)
   AMP [lipid particle] => AMP [cytoplasm]

873. diphosphate transport, cytoplasm-lipid particle (reversible) (r_3587_REV)
   diphosphate [lipid particle] => diphosphate [cytoplasm]

874. H2O transport, cytoplasm-lipid particle (reversible) (r_3596_REV)
   H2O [lipid particle] => H2O [cytoplasm]

875. ATP transport, cytoplasm-cell envelope (reversible) (r_3601_REV)
   ATP [cell envelope] => ATP [cytoplasm]

876. ADP transport, cytoplasm-cell envelope (reversible) (r_3602_REV)
   ADP [cell envelope] => ADP [cytoplasm]

877. H+ transport, cytoplasm-cell envelope (reversible) (r_3603_REV)
   H+ [cell envelope] => H+ [cytoplasm]

878. phosphate transport, cytoplasm-cell envelope (reversible) (r_3605_REV)
   phosphate [cell envelope] => phosphate [cytoplasm]
   Genes: YCX2_SCHPO or YAEC_SCHPO or YHD1_SCHPO or YBH4_SCHPO or YHD1_SCHPO

879. H2O transport, cytoplasm-vacuolar membrane (reversible) (r_3648_REV)
   H2O [vacuolar membrane] => H2O [cytoplasm]

880. phosphate transport, cytoplasm-vacuolar membrane (reversible) (r_3649_REV)
   phosphate [vacuolar membrane] => phosphate [cytoplasm]
   Genes: YBH4_SCHPO

881. H+ transport, cytoplasm-vacuolar membrane (reversible) (r_3650_REV)
   H+ [vacuolar membrane] => H+ [cytoplasm]

882. ATP transport, cytoplasm-vacuolar membrane (reversible) (r_3651_REV)
   ATP [vacuolar membrane] => ATP [cytoplasm]

883. ADP transport, cytoplasm-vacuolar membrane (reversible) (r_3652_REV)
   ADP [vacuolar membrane] => ADP [cytoplasm]

884. carbon dioxide transport, cytoplasm-vacuolar membrane (reversible) (r_3653_REV)
   carbon dioxide [vacuolar membrane] => carbon dioxide [cytoplasm]

885. H2O transport, cytoplasm-Golgi membrane (reversible) (r_3662_REV)
   H2O [Golgi membrane] => H2O [cytoplasm]

886. phosphate transport, cytoplasm-Golgi membrane (reversible) (r_3663_REV)
   phosphate [Golgi membrane] => phosphate [cytoplasm]

887. H+ transport, cytoplasm-Golgi membrane (reversible) (r_3664_REV)
   H+ [Golgi membrane] => H+ [cytoplasm]

888. carbon dioxide transport, cytoplasm-Golgi membrane (reversible) (r_3665_REV)
   carbon dioxide [Golgi membrane] => carbon dioxide [cytoplasm]

889. ATP transport, cytoplasm-Golgi membrane (reversible) (r_3666_REV)
   ATP [Golgi membrane] => ATP [cytoplasm]

890. ADP transport, cytoplasm-Golgi membrane (reversible) (r_3667_REV)
   ADP [Golgi membrane] => ADP [cytoplasm]

891. H2O transport, cytoplasm-mitochondrial membrane (reversible) (r_3668_REV)
   H2O [mitochondrial membrane] => H2O [cytoplasm]

892. carbon dioxide transport, cytoplasm-mitochondrial membrane (reversible) (r_3669_REV)
   carbon dioxide [mitochondrial membrane] => carbon dioxide [cytoplasm]

893. coenzyme A transport, mitochondrial membrane-cytoplasm (reversible) (r_3680_REV)
   coenzyme A [cytoplasm] => coenzyme A [mitochondrial membrane]
   Genes: YE08_SCHPO

894. H+ transport, mitochondrion-mitochondrial membrane (reversible) (r_3957_REV)
   H+ [mitochondrial membrane] => H+ [mitochondrion]

895. CMP transport, mitochondrion-mitochondrial membrane (reversible) (r_3959_REV)
   CMP [mitochondrial membrane] => CMP [mitochondrion]
   Genes: YKQ9_SCHPO

896. phosphate transport, mitochondrion-mitochondrial membrane (reversible) (r_3961_REV)
   phosphate [mitochondrial membrane] => phosphate [mitochondrion]
   Genes: MPCP_SCHPO

897. diphosphate transport, mitochondrion-mitochondrial membrane (reversible) (r_3962_REV)
   diphosphate [mitochondrial membrane] => diphosphate [mitochondrion]

898. Pyrophosphate transport in via proton symport (reversible) (r_4460_REV)
   diphosphate [cytoplasm] + 2 H+ [cytoplasm] => 2 H+ [extracellular] + diphosphate [extracellular]
   Note: NOTES: added after the Biolog update (PR #149); seed:rxn11395;diphosphate_P Source

899. AMP transport in/out via proton symport (reversible) (r_4463_REV)
   AMP [cytoplasm] + H+ [cytoplasm] => H+ [extracellular] + AMP [extracellular]
   Note: NOTES: added after the Biolog update (PR #149); seed:rxn05497;AMP_P Source

900. CMP transport in/out via proton symport (reversible) (r_4466_REV)
   CMP [cytoplasm] + H+ [cytoplasm] => H+ [extracellular] + CMP [extracellular]
   Note: NOTES: added after the Biolog update (PR #149); seed:rxn05525;CMP_P Source

901. phosphate transport (reversible) (r_4607_REV)
   phosphate [Golgi] => phosphate [cytoplasm]
   Note: NOTES: added after Gapfilling (PR #185); MNXR102871

902. UDP transport (reversible) (r_4609_REV)
   UDP [Golgi] => UDP [cytoplasm]
   Note: NOTES: added after Gapfilling (PR #185); MNXR105076

903. UDP transport (reversible) (r_4610_REV)
   UDP [nucleus] => UDP [cytoplasm]
   Note: NOTES: added after Gapfilling (PR #185); MNXR105076

904. ATP transport (reversible) (r_4619_REV), EC 2.7.4.6
   ADP [cytoplasm] + ATP [vacuole] => ATP [cytoplasm] + ADP [vacuole]
   Note: NOTES: added after Gapfilling (PR #185); MNXR96123

905. ATP transport (reversible) (r_4624_REV), EC 2.7.4.6
   ADP [cytoplasm] + ATP [endoplasmic reticulum membrane] => ATP [cytoplasm] + ADP [endoplasmic reticulum membrane]
   Note: NOTES: added after Gapfilling (PR #185); MNXR96123

906. water diffusion (reversible) (r_1277_REV)
   H2O [cytoplasm] => H2O [extracellular]
   Note: NOTES: added after Gapfilling;

907. raffinose invertase (arm) (arm_r_4042)
   raffinose => pmet_r_4042  (extracellular)
   Genes: INVX_SCHPO or INV1_SCHPO

908. raffinose invertase (No1) (r_4042No1)
   1.9841e-06 prot_O42878 [cytoplasm] + pmet_r_4042 [extracellular] => D-fructose [extracellular] + melibiose [extracellular]
   Genes: INVX_SCHPO

909. melibiose galactohydrolase (No1) (r_4654No1)
   H2O [extracellular] + melibiose [extracellular] + 2.6034e-07 prot_Q9URZ0 [cytoplasm] => D-galactose [extracellular] + D-glucose [extracellular]
   Genes: AGAL_SCHPO

910. raffinose invertase (No2) (r_4042No2)
   1.9841e-06 prot_O59852 [cytoplasm] + pmet_r_4042 [extracellular] => D-fructose [extracellular] + melibiose [extracellular]
   Genes: INV1_SCHPO

911. taurcholate via ABC system (arm) (arm_r_1028)
   ATP + H2O + taurocholic acid => pmet_r_1028  (cytoplasm)
   Genes: ABC1_SCHPO or ABC4_SCHPO or ABC2_SCHPO or ABC3_SCHPO

912. taurcholate via ABC system (No1) (r_1028No1)
   6.8083e-06 prot_Q92337 [cytoplasm] + pmet_r_1028 [cytoplasm] => ADP [cytoplasm] + H+ [cytoplasm] + phosphate [cytoplasm] + taurocholic acid [vacuole]
   Genes: ABC1_SCHPO

913. taurcholate via ABC system (No2) (r_1028No2)
   6.8083e-06 prot_Q9P7V2 [cytoplasm] + pmet_r_1028 [cytoplasm] => ADP [cytoplasm] + H+ [cytoplasm] + phosphate [cytoplasm] + taurocholic acid [vacuole]
   Genes: ABC4_SCHPO

914. taurcholate via ABC system (No3) (r_1028No3)
   6.8083e-06 prot_Q10185 [cytoplasm] + pmet_r_1028 [cytoplasm] => ADP [cytoplasm] + H+ [cytoplasm] + phosphate [cytoplasm] + taurocholic acid [vacuole]
   Genes: ABC2_SCHPO

915. taurcholate via ABC system (No4) (r_1028No4)
   6.8083e-06 prot_Q9P5N0 [cytoplasm] + pmet_r_1028 [cytoplasm] => ADP [cytoplasm] + H+ [cytoplasm] + phosphate [cytoplasm] + taurocholic acid [vacuole]
   Genes: ABC3_SCHPO

916. iron (II) transport (arm) (arm_r_1178)
   iron(2+) => pmet_r_1178  (extracellular)
   Genes: FET4_SCHPO or FIO1_SCHPO

917. iron (II) transport (No1) (r_1178No1)
   pmet_r_1178 [extracellular] + 2.6773e-06 prot_Q9HFE1 [cytoplasm] => iron(2+) [cytoplasm]
   Genes: FET4_SCHPO

918. iron (II) transport (No2) (r_1178No2)
   pmet_r_1178 [extracellular] + 2.6773e-06 prot_Q09920 [cytoplasm] => iron(2+) [cytoplasm]
   Genes: FIO1_SCHPO

919. thiamin phosphatase (arm) (arm_r_2064)
   H2O + TMP => pmet_r_2064  (cytoplasm)
   Genes: PPA2_SCHPO or PPA3_SCHPO or PPA1_SCHPO

920. thiamin phosphatase (No1) (r_2064No1)
   1.0562e-07 prot_Q01682 + pmet_r_2064 => phosphate + thiamine  (cytoplasm)
   Genes: PPA2_SCHPO

921. thiaminase (arm) (arm_r_2065)
   H2O + thiamine => pmet_r_2065  (cytoplasm)
   Genes: YJK5_SCHPO or THI21_SCHPO

922. thiaminase (No1) (r_2065No1)
   6.8083e-06 prot_Q9USL6 + pmet_r_2065 => 4-amino-5-hydroxymethyl-2-methylpyrimidine + 5-(2-hydroxyethyl)-4-methylthiazole + H+  (cytoplasm)
   Genes: YJK5_SCHPO

923. thiaminase (No2) (r_2065No2)
   6.8083e-06 prot_O94265 + pmet_r_2065 => 4-amino-5-hydroxymethyl-2-methylpyrimidine + 5-(2-hydroxyethyl)-4-methylthiazole + H+  (cytoplasm)
   Genes: THI21_SCHPO

924. thiamin phosphatase (No2) (r_2064No2)
   1.0562e-07 prot_O60172 + pmet_r_2064 => phosphate + thiamine  (cytoplasm)
   Genes: PPA3_SCHPO

925. thiamin phosphatase (No3) (r_2064No3)
   1.0562e-07 prot_P08091 + pmet_r_2064 => phosphate + thiamine  (cytoplasm)
   Genes: PPA1_SCHPO

926. Formamide amidohydrolase (arm) (arm_r_4631)
   H2O + formamide => pmet_r_4631  (cytoplasm)
   Genes: FMDA_SCHPO or YCU9_SCHPO

927. Formamide amidohydrolase (No1) (r_4631No1)
   pmet_r_4631 + 4.5762e-06 prot_Q9URY7 => ammonium + formate  (cytoplasm)
   Genes: FMDA_SCHPO

928. Formamide amidohydrolase (No2) (r_4631No2)
   pmet_r_4631 + 4.5762e-06 prot_O59829 => ammonium + formate  (cytoplasm)
   Genes: YCU9_SCHPO

929. Agmatine amidinohydrolase (arm) (arm_r_4664)
   H2O + agmatine => pmet_r_4664  (cytoplasm)
   Genes: SPEB1_SCHPO or SPEB3_SCHPO or SPEB2_SCHPO

930. Agmatine amidinohydrolase (No1) (r_4664No1)
   pmet_r_4664 + 9.2593e-05 prot_Q10088 => putrescine + urea  (cytoplasm)
   Genes: SPEB1_SCHPO

931. putrescine transport (r_1252)
   H+ [vacuole] + putrescine [cytoplasm] => H+ [cytoplasm] + putrescine [vacuole]
   Genes: YQO5_SCHPO or YN43_SCHPO or YN41_SCHPO or YQO5_SCHPO or YN2F_SCHPO

932. putrescine transport (reversible) (r_1252_REV)
   H+ [cytoplasm] + putrescine [vacuole] => H+ [vacuole] + putrescine [cytoplasm]
   Genes: YQO5_SCHPO or YN43_SCHPO or YN41_SCHPO or YQO5_SCHPO or YN2F_SCHPO

933. putrescine transport (reversible) (r_1251_REV)
   H+ [extracellular] + putrescine [cytoplasm] => H+ [cytoplasm] + putrescine [extracellular]
   Genes: YQO5_SCHPO or YN43_SCHPO or YN41_SCHPO or YQO5_SCHPO or YN2F_SCHPO

934. putrescine transport (r_1251)
   H+ [cytoplasm] + putrescine [extracellular] => H+ [extracellular] + putrescine [cytoplasm]
   Genes: YQO5_SCHPO or YN43_SCHPO or YN41_SCHPO or YQO5_SCHPO or YN2F_SCHPO

935. urea transport (reversible) (r_1273_REV)
   2 H+ [cytoplasm] + urea [cytoplasm] => 2 H+ [extracellular] + urea [extracellular]
   Genes: DUR31_SCHPO

936. urea transport (r_1273)
   2 H+ [extracellular] + urea [extracellular] => 2 H+ [cytoplasm] + urea [cytoplasm]
   Genes: DUR31_SCHPO

937. Urea amidohydrolase (No1) (r_4790No1)
   2 H+ + H2O + urea + 1.0622e-08 prot_O00084 => 2 ammonium + carbon dioxide  (cytoplasm)
   Genes: UREA_SCHPO

938. Agmatine amidinohydrolase (No2) (r_4664No2)
   pmet_r_4664 + 9.2593e-05 prot_Q9C0Y9 => putrescine + urea  (cytoplasm)
   Genes: SPEB3_SCHPO

939. Agmatine amidinohydrolase (No3) (r_4664No3)
   pmet_r_4664 + 9.2593e-05 prot_O42887 => putrescine + urea  (cytoplasm)
   Genes: SPEB2_SCHPO

940. Tyramine:oxygen oxidoreductase(deaminating)(flavin-containing) (arm) (arm_r_4673)
   H2O + oxygen + tyramine => pmet_r_4673  (cytoplasm)
   Genes: CAO1_SCHPO or CAO2_SCHPO

941. Tyramine:oxygen oxidoreductase(deaminating)(flavin-containing) (No1) (r_4673No1)
   2.1701e-05 prot_Q9P7F2 + pmet_r_4673 => ammonium + hydrogen peroxide + (4-hydroxyphenyl)acetaldehyde  (cytoplasm)
   Genes: CAO1_SCHPO

942. Tyramine:oxygen oxidoreductase(deaminating)(flavin-containing) (No2) (r_4673No2)
   2.1701e-05 prot_O42890 + pmet_r_4673 => ammonium + hydrogen peroxide + (4-hydroxyphenyl)acetaldehyde  (cytoplasm)
   Genes: CAO2_SCHPO

943. Phenethylamine:oxygen oxidoreductase (deaminating) (arm) (arm_r_4674)
   H2O + oxygen + phenylethylamine => pmet_r_4674  (cytoplasm)
   Genes: CAO1_SCHPO or CAO2_SCHPO

944. Phenethylamine:oxygen oxidoreductase (deaminating) (No1) (r_4674No1)
   2.1701e-05 prot_Q9P7F2 + pmet_r_4674 => ammonium + hydrogen peroxide + phenylacetaldehyde  (cytoplasm)
   Genes: CAO1_SCHPO

945. phenylacetaldehyde transport (r_2002)
   phenylacetaldehyde [cytoplasm] => phenylacetaldehyde [extracellular]

946. phenylacetaldehyde transport (reversible) (r_2002_REV)
   phenylacetaldehyde [extracellular] => phenylacetaldehyde [cytoplasm]

947. phenylacetaldehyde transport (r_2003)
   phenylacetaldehyde [cytoplasm] => phenylacetaldehyde [mitochondrion]

948. phenylacetaldehyde transport (reversible) (r_2003_REV)
   phenylacetaldehyde [mitochondrion] => phenylacetaldehyde [cytoplasm]

949. Phenethylamine:oxygen oxidoreductase (deaminating) (No2) (r_4674No2)
   2.1701e-05 prot_O42890 + pmet_r_4674 => ammonium + hydrogen peroxide + phenylacetaldehyde  (cytoplasm)
   Genes: CAO2_SCHPO

950. "4-(2-Aminoethyl)-1,2-benzenediol:oxygen oxidoreductase(deaminating)(flavin-containing)" (arm) (arm_r_4676)
   H2O + oxygen + dopamine => pmet_r_4676  (cytoplasm)
   Genes: CAO1_SCHPO or CAO2_SCHPO

951. "4-(2-Aminoethyl)-1,2-benzenediol:oxygen oxidoreductase(deaminating)(flavin-containing)" (No1) (r_4676No1)
   0.0005144 prot_Q9P7F2 + pmet_r_4676 => ammonium + hydrogen peroxide + 3,4-dihydroxyphenylacetaldehyde  (cytoplasm)
   Genes: CAO1_SCHPO

952. "4-(2-Aminoethyl)-1,2-benzenediol:oxygen oxidoreductase(deaminating)(flavin-containing)" (No2) (r_4676No2)
   0.0005144 prot_O42890 + pmet_r_4676 => ammonium + hydrogen peroxide + 3,4-dihydroxyphenylacetaldehyde  (cytoplasm)
   Genes: CAO2_SCHPO

953. sarcosine:oxygen oxidoreductase (demethylating) (arm) (arm_r_4731)
   H2O + oxygen + sarcosine => pmet_r_4731  (cytoplasm)
   Genes: FAP1_SCHPO or FAP2_SCHPO

954. sarcosine:oxygen oxidoreductase (demethylating) (No1) (r_4731No1)
   pmet_r_4731 + 2.7503e-06 prot_O43029 => formaldehyde + hydrogen peroxide + L-glycine  (cytoplasm)
   Genes: FAP1_SCHPO

955. sarcosine:oxygen oxidoreductase (demethylating) (No2) (r_4731No2)
   pmet_r_4731 + 4.4289e-05 prot_Q9UTM9 => formaldehyde + hydrogen peroxide + L-glycine  (cytoplasm)
   Genes: FAP2_SCHPO

956. 4-amino-5-aminomethyl-2-methylpyrimidine aminohydrolase (arm) (arm_r_4858)
   H2O + 4-amino-5-aminomethyl-2-methylpyrimidine => pmet_r_4858  (cytoplasm)
   Genes: YJK5_SCHPO or THI21_SCHPO

957. 4-amino-5-aminomethyl-2-methylpyrimidine aminohydrolase (No1) (r_4858No1)
   6.8083e-06 prot_Q9USL6 + pmet_r_4858 => 4-amino-5-hydroxymethyl-2-methylpyrimidine + ammonium  (cytoplasm)
   Genes: YJK5_SCHPO

958. 4-amino-5-aminomethyl-2-methylpyrimidine aminohydrolase (No2) (r_4858No2)
   6.8083e-06 prot_O94265 + pmet_r_4858 => 4-amino-5-hydroxymethyl-2-methylpyrimidine + ammonium  (cytoplasm)
   Genes: THI21_SCHPO

959. 4-Guanidinobutanoate amidinohydrolase (arm) (arm_r_4939)
   4-guanidinobutanoic acid + H2O => pmet_r_4939  (cytoplasm)
   Genes: SPEB1_SCHPO or SPEB3_SCHPO or SPEB2_SCHPO